Organism: Morganella psychrotolerans. Proteins placed by automatic annotation (unreviewed entries).

Sub-pathway: D-fructose 6-phosphate from N-acetylneuraminate
Step 5 of 5: glucosamine-6-phosphate deaminase (EC 3.5.99.6). Genes: nagB (AYY18_16425, A0A1B8HRS9)
  alpha-D-glucosamine 6-phosphate + H2O = beta-D-fructose 6-phosphate + NH4(+) [RHEA:12172]

Pathway: N-acetylneuraminate degradation (amino-sugar metabolism) in Morganella psychrotolerans.
